Glyoxylate cycle in Rhodococcus spongiicola

Class: Carbohydrate metabolism. Proteins placed by automatic annotation (unreviewed entries).

Sub-pathway: (S)-malate from isocitrate
Step 2 of 2: malate synthase (EC 2.3.3.9). Genes: glcB (EF834_08550, A0A3S3B4T9)
  glyoxylate + acetyl-CoA + H2O = (S)-malate + CoA + H(+) [RHEA:18181]
